8030 (GEMsforTrophicLevels): Histidine metabolism
Organism: Salmo salar
19 reactions and 106 genes.

1. Hydrolysis of homocarnosine (HMR_4607), EC 3.4.13.18, 3.4.13.20
   H2O + homocarnosine => 4-aminobutyrate + histidine  (cytosol)
   Genes: LOC106569863 or LOC106588296
   Evidence: PMID 2334521, 4026801

2. HMR_4428, EC 4.1.1.22, 4.1.1.28
   H+ + histidine => CO2 + histamine  (cytosol)
   Genes: ddc or ENSSSAG00000039933 or ENSSSAG00000042330 or ENSSSAG00000060964
   Evidence: PMID 11513473, 6778871

3. HMR_4429, EC 2.1.1.8
   histamine + SAM => H+ + N-methylhistamine + SAH  (cytosol)
   Genes: hnmt or ENSSSAG00000071043

4. HMR_4430, EC 1.4.3.4
   H2O + N-methylhistamine + O2 => H+ + H2O2 + methylimidazole-acetaldehyde + NH3  (cytosol)
   Genes: si:ch211-127i16.2 or LOC106601268 or LOC100194731 or mao or ENSSSAG00000079489 or ENSSSAG00000079494 or LOC106586788 or aoc1

5. HMR_4431, EC 1.2.1.5
   H2O + methylimidazole-acetaldehyde + NAD+ => 2 H+ + methylimidazoleacetic acid + NADH  (cytosol)
   Genes: LOC106601716 or LOC106562593 or ENSSSAG00000004389 or ENSSSAG00000005745 or ENSSSAG00000009172 or ENSSSAG00000010792 or ENSSSAG00000020099 or LOC106596374 or ENSSSAG00000040077 or aldh3a2b or aldh3a2 or aldh3b4

6. HMR_8783, EC 1.4.3.6, 1.4.3.21, 1.4.3.22
   H2O + histamine + O2 => H+ + H2O2 + imidazole-4-acetaldehyde + NH3  (cytosol)
   Genes: LOC106601268 or LOC100194731 or ENSSSAG00000079489 or ENSSSAG00000079494 or aoc1

7. HMR_8784, EC 1.2.1.3
   H2O + imidazole-4-acetaldehyde + NAD+ => 2 H+ + imidazole-4-acetate + NADH  (cytosol)
   Genes: ENSSSAG00000004389 or aldh7a1 or LOC106581512 or aldh3a2b or LOC106578507 or aldh9a1a.1 or ENSSSAG00000051520 or al3a2 or aldh3a2

8. HMR_4437, EC 4.3.1.3
   histidine => H+ + NH3 + urocanate  (cytosol)
   Genes: hal or ENSSSAG00000069547
   Evidence: PMID 9432011

9. HMR_4712, EC 4.2.1.49
   H2O + urocanate => 4-imidazolone-5-propanoate  (cytosol)
   Genes: uroc1
   Evidence: PMID 14702039

10. HMR_4660, EC 3.5.2.7
   4-imidazolone-5-propanoate + H2O => H+ + N-formimino-L-glutamate  (cytosol)
   Genes: amdhd1 or ENSSSAG00000057684
   Evidence: PMID 13739526, 13914653

11. HMR_4658, EC 2.1.2.5
   5-formiminotetrahydrofolate + glutamate <=> H+ + N-formimino-L-glutamate + THF  (cytosol)
   Genes: LOC106575213 or ftcd
   Evidence: PMID 10773664, 13672973, 14697341, 15272307, 7050870, 9677387

12. HMR_5337, EC 2.5.1.-
   GSH + urocanate <=> S-[2-carboxy-1-(1H-imidazol-4-yl)ethyl]glutathione  (cytosol)
   Genes: LOC106590004 or arid4b or LOC106605152 or ENSSSAG00000058899 or ENSSSAG00000068878 or cox10 or dhdds or ENSSSAG00000075567 or ENSSSAG00000077753
   Evidence: PMID 11669511

13. HMR_5336, EC 3.5.1.-
   2 H2O + S-[2-carboxy-1-(1H-imidazol-4-yl)ethyl]glutathione <=> glutamate + glycine + S-[2-carboxy-1-(1H-imidazol-4-yl)ethyl]-L-cysteine  (cytosol)
   Genes: LOC106571917 or LOC106599723 or LOC106604510 or LOC106564562 or ntan1 or LOC106587827 or sirt5 or ENSSSAG00000039102 or LOC106572424 or LOC106576833 or ENSSSAG00000041048 or LOC106609950 or ENSSSAG00000046369 or sirt2 or LOC106592787 or acy3 or ENSSSAG00000065052 or ENSSSAG00000065505 or macrod1 or ENSSSAG00000070508 or ENSSSAG00000077059 or ENSSSAG00000077199 or ENSSSAG00000079649 or sirt6

14. HMR_5338, EC 2.3.1.199
   acetyl-CoA + S-[2-carboxy-1-(1H-imidazol-4-yl)ethyl]-L-cysteine => CoA + H+ + N-acetyl-S-[2-carboxy-1-(1H-imidazol-4-yl)ethyl]-L-cysteine  (cytosol)
   Genes: ENSSSAG00000002910 or elovl1b or elvol5a or elovl4 or ENSSSAG00000024077 or ENSSSAG00000030785 or LOC106571348 or ENSSSAG00000049750 or ENSSSAG00000054619 or LOC106589262 or ENSSSAG00000062789 or ENSSSAG00000071882 or LOC106580590 or LOC106611586 or elovl6 or elov7 or LOC106599266 or LOC106569200 or elovl2 or elovl5
   Evidence: PMID 8898873, 11669511

15. HMR_5339, EC 3.5.1.-
   H2O + N-acetyl-S-[2-carboxy-1-(1H-imidazol-4-yl)ethyl]-L-cysteine <=> acetate + S-[2-carboxy-1-(1H-imidazol-4-yl)ethyl]-L-cysteine  (cytosol)
   Genes: LOC106571917 or LOC106599723 or LOC106604510 or LOC106564562 or ntan1 or LOC106587827 or sirt5 or ENSSSAG00000039102 or LOC106572424 or LOC106576833 or ENSSSAG00000041048 or LOC106609950 or ENSSSAG00000046369 or sirt2 or LOC106592787 or acy3 or ENSSSAG00000065052 or ENSSSAG00000065505 or macrod1 or ENSSSAG00000070508 or ENSSSAG00000077059 or ENSSSAG00000077199 or ENSSSAG00000079649 or sirt6
   Evidence: PMID 11669511, 8898873

16. HMR_5340, EC 3.5.1.-
   H2O + S-[2-carboxy-1-(1H-imidazol-4-yl)ethyl]-L-cysteine => NH4+ + S-[2-carboxy-1-(1H-imidazol-4-yl)ethyl]-3-thiolactate  (cytosol)
   Genes: LOC106571917 or LOC106599723 or LOC106604510 or LOC106564562 or ntan1 or LOC106587827 or sirt5 or ENSSSAG00000039102 or LOC106572424 or LOC106576833 or ENSSSAG00000041048 or LOC106609950 or ENSSSAG00000046369 or sirt2 or LOC106592787 or acy3 or ENSSSAG00000065052 or ENSSSAG00000065505 or macrod1 or ENSSSAG00000070508 or ENSSSAG00000077059 or ENSSSAG00000077199 or ENSSSAG00000079649 or sirt6
   Evidence: PMID 11669511

17. Formation of Methyl-Histidine (3MHISc), EC 2.1.1.-
   histidine + SAM <=> H+ + SAH + 3-Methylhistidine  (cytosol)
   Evidence: PMID 21962087

18. HMR_4426, EC 2.3.1.88
   acetylcarnosine + CoA + H+ <=> acetyl-CoA + carnosine  (cytosol)
   Genes: ENSSSAG00000001627 or ENSSSAG00000007795 or LOC106572706 or ENSSSAG00000024951 or LOC106608086 or LOC106567016 or nat15 or LOC106604691 or ENSSSAG00000067046 or naa20 or LOC106607684 or naa15
   Evidence: PMID 9916263, 11390029, 1127438

19. HMR_8786, EC 1.2.1.4, 1.2.1.5
   H2O + imidazole-4-acetaldehyde + NAD+ => 2 H+ + imidazole-4-acetate + NADH  (mitochondria)
   Genes: ENSSSAG00000004389 or aldh7a1 or aldh3a2b or LOC106578507 or ENSSSAG00000051520 or aldh3a2

Genes: LOC106569863, LOC106588296, ENSSSAG00000001627, ENSSSAG00000007795, LOC106572706, ENSSSAG00000024951, LOC106608086, LOC106567016, nat15, LOC106604691, ENSSSAG00000067046, naa20, LOC106607684, naa15, ddc, ENSSSAG00000039933, ENSSSAG00000042330, ENSSSAG00000060964, hnmt, ENSSSAG00000071043, si:ch211-127i16.2, LOC106601268, LOC100194731, mao, ENSSSAG00000079489, ENSSSAG00000079494, LOC106586788, aoc1, LOC106601716, LOC106562593, ENSSSAG00000004389, ENSSSAG00000005745, ENSSSAG00000009172, ENSSSAG00000010792, ENSSSAG00000020099, LOC106596374, ENSSSAG00000040077, aldh3a2b, aldh3a2, aldh3b4, hal, ENSSSAG00000069547, LOC106575213, ftcd, amdhd1, ENSSSAG00000057684, uroc1, LOC106571917, LOC106599723, LOC106604510, LOC106564562, ntan1, LOC106587827, sirt5, ENSSSAG00000039102, LOC106572424, LOC106576833, ENSSSAG00000041048, LOC106609950, ENSSSAG00000046369, sirt2, LOC106592787, acy3, ENSSSAG00000065052, ENSSSAG00000065505, macrod1, ENSSSAG00000070508, ENSSSAG00000077059, ENSSSAG00000077199, ENSSSAG00000079649, sirt6, LOC106590004, arid4b, LOC106605152, ENSSSAG00000058899, ENSSSAG00000068878, cox10, dhdds, ENSSSAG00000075567, ENSSSAG00000077753, ENSSSAG00000002910, elovl1b, elvol5a, elovl4, ENSSSAG00000024077, ENSSSAG00000030785, LOC106571348, ENSSSAG00000049750, ENSSSAG00000054619, LOC106589262, ENSSSAG00000062789, ENSSSAG00000071882, LOC106580590, LOC106611586, elovl6, elov7, LOC106599266, LOC106569200, elovl2, elovl5, aldh7a1, LOC106581512, LOC106578507, aldh9a1a.1, ENSSSAG00000051520, al3a2